# Histidine metabolism - Mumia sp. ZJ1417
KEGG pathway muz00340
Organism: Mumia sp. ZJ1417 (Prokaryotes > Bacteria > Actinomycetota > Mumia)
Derived from the reference map by orthology, which does not show that the pathway is active here.
Class: Metabolism > Amino acid metabolism

[Histidine biosynthesis, PRPP => histidine (module M00026, complete in this genome)]
(1) 5-Phospho-alpha-D-ribose 1-diphosphate <=> 1-(5-Phospho-D-ribosyl)-ATP. 1-(5-Phospho-D-ribosyl)-ATP + Diphosphate <=> ATP + 5-Phospho-alpha-D-ribose 1-diphosphate (R01071, EC 2.4.2.17). Catalysed by ATP phosphoribosyltransferase: H4N58_09210.
(2) 1-(5-Phospho-D-ribosyl)-ATP => Phosphoribosyl-AMP. 1-(5-Phospho-D-ribosyl)-ATP + H2O <=> Phosphoribosyl-AMP + Diphosphate (R04035, EC 3.6.1.31). Catalysed by phosphoribosyl-ATP pyrophosphohydrolase: H4N58_09205.
(3) Phosphoribosyl-AMP => 5-(5-Phospho-D-ribosylaminoformimino)-1-(5-phosphoribosyl)-imidazole-4-carboxamide. Phosphoribosyl-AMP + H2O <=> 5-(5-Phospho-D-ribosylaminoformimino)-1-(5-phosphoribosyl)-imidazole-4-carboxamide (R04037, EC 3.5.4.19). Catalysed by phosphoribosyl-AMP cyclohydrolase: hisI (H4N58_08015).
(4) 5-(5-Phospho-D-ribosylaminoformimino)-1-(5-phosphoribosyl)-imidazole-4-carboxamide <=> N-(5'-Phospho-D-1'-ribulosylformimino)-5-amino-1-(5''-phospho-D-ribosyl)-4-imidazolecarboxamide (R04640, EC 5.3.1.16). Catalysed by phosphoribosyl isomerase A: priA (H4N58_07995).
(5) N-(5'-Phospho-D-1'-ribulosylformimino)-5-amino-1-(5''-phospho-D-ribosyl)-4-imidazolecarboxamide => D-erythro-1-(Imidazol-4-yl)glycerol 3-phosphate. N-(5'-Phospho-D-1'-ribulosylformimino)-5-amino-1-(5''-phospho-D-ribosyl)-4-imidazolecarboxamide + L-Glutamine <=> D-erythro-1-(Imidazol-4-yl)glycerol 3-phosphate + 1-(5'-Phosphoribosyl)-5-amino-4-imidazolecarboxamide + L-Glutamate (R04558, EC 4.3.2.10). Catalysed by imidazole glycerol-phosphate synthase subunit HisF: hisF (H4N58_08000); imidazole glycerol-phosphate synthase subunit HisH: hisH (H4N58_07985).
(6) D-erythro-1-(Imidazol-4-yl)glycerol 3-phosphate => 3-(Imidazol-4-yl)-2-oxopropyl phosphate. D-erythro-1-(Imidazol-4-yl)glycerol 3-phosphate <=> 3-(Imidazol-4-yl)-2-oxopropyl phosphate + H2O (R03457, EC 4.2.1.19). Catalysed by imidazoleglycerol-phosphate dehydratase: hisB (H4N58_07980).
(7) 3-(Imidazol-4-yl)-2-oxopropyl phosphate <=> L-Histidinol phosphate. L-Histidinol phosphate + 2-Oxoglutarate <=> 3-(Imidazol-4-yl)-2-oxopropyl phosphate + L-Glutamate (R03243, EC 2.6.1.9). Catalysed by histidinol-phosphate aminotransferase: H4N58_07975, hisC (H4N58_18730).
(8) L-Histidinol phosphate => L-Histidinol. L-Histidinol phosphate + H2O <=> L-Histidinol + Orthophosphate (R03013, EC 3.1.3.15). Catalysed by histidinol-phosphatase: H4N58_05705.
(9) L-Histidinol => L-Histidinal. L-Histidinol + NAD+ <=> L-Histidinal + NADH + H+ (R03012, EC 1.1.1.23). Catalysed by histidinol dehydrogenase: hisD (H4N58_07970).
(10) L-Histidinal => L-Histidine. L-Histidinal + H2O + NAD+ <=> L-Histidine + NADH + H+ (R01163, EC 1.1.1.23). Catalysed by histidinol dehydrogenase: hisD.

[Histidine degradation, histidine => N-formiminoglutamate => glutamate (module M00045, partly present)]
(1) L-Histidine => Urocanate. L-Histidine <=> Urocanate + Ammonia (R01168, EC 4.3.1.3). Catalysed by histidine ammonia-lyase: hutH (H4N58_05610).
(2) Urocanate => 4-Imidazolone-5-propanoate. 4-Imidazolone-5-propanoate <=> Urocanate + H2O (R02914, EC 4.2.1.49). Catalysed by urocanate hydratase: H4N58_05615.
(3) 4-Imidazolone-5-propanoate => N-Formimino-L-glutamate. 4-Imidazolone-5-propanoate + H2O <=> N-Formimino-L-glutamate (R02288, EC 3.5.2.7). Catalysed by imidazolonepropionase: H4N58_05630.
(4) N-Formimino-L-glutamate => N-Formyl-L-glutamate. Reaction R02286. No gene is listed for this step.
(5) N-Formyl-L-glutamate => L-Glutamate. Reaction R00525. No gene is listed for this step.

[Further reactions]
- Imidazole-4-acetaldehyde => Imidazole-4-acetate. Imidazole-4-acetaldehyde + NAD+ + H2O <=> Imidazole-4-acetate + NADH + H+ (R04065, EC 1.2.1.3). Catalysed by aldehyde dehydrogenase (NAD+): H4N58_15830.
- N-Methylhistamine => Methylimidazole acetaldehyde. N-Methylhistamine + H2O + Oxygen <=> Methylimidazole acetaldehyde + Ammonia + Hydrogen peroxide (R04674, EC 1.4.3.4). Catalysed by monoamine oxidase: H4N58_01735.

[Modules complete in this genome]
- Histidine biosynthesis, PRPP => histidine (M00026)
